EMBL GEMs Prevotella fusca JCM 17724 W1435, a genome-scale metabolic model of Prevotella fusca JCM 17724 W1435: subsystems with one or two reactions
The model file names no subsystems; reactions are grouped by the subsystem or pathway that their identifiers have in BiGG, VMH, KEGG or MetaCyc, so a group may be only a fragment of its pathway.

Ubiquinone and other terpenoid-quinone biosynthesis
- 2-Oxoglutarate + H+ + Isochorismate → 2-Succinyl-6-hydroxy-2,4-cyclohexadiene-1-carboxylate + CO2 + Pyruvate in the cytosol. 2 succinyl 6 hydroxy 2 4 cyclohexadiene 1 carboxylate synthase (EC 2.2.1.9, 2.5.1.64, 4.1.1.71), encoded by WP_025077975.1.

Benzoate degradation
- CoA + 3-Oxoadipyl-CoA → Acetyl-CoA + Succinyl-CoA in the cytosol. 3-oxoadipyl-CoA thiolase (EC 2.3.1.174), no gene assigned.

Tyrosine metabolism
- 5-Carboxymethyl-2-hydroxymuconate → 5-Carboxy-2-oxohept-3-enedioate in the cytosol. 5 carboxymethyl 2 hydroxymuconate delta isomerase (EC 5.3.3.10), no gene assigned.
- 2-Hydroxyhepta-2-4-dienedioate ⇌ 2-Oxohept-3-ene-1,7-dioate in the cytosol. 2-hydroxyhepta-2,4-diene-1,7-dioate isomerase, encoded by WP_025077954.1.

Fatty Acid Degradation
- Crotonoyl-CoA + H+ + NADH → Butanoyl-CoA + NAD+ in the cytosol. Acyl-CoA dehydrogenase (butanoyl-CoA) (EC 1.3.99.2), encoded by WP_025078024.1.
- H+ + Trans-Hex-2-enoyl-CoA + NADH → Hexanoyl-CoA (n-C6:0CoA) + NAD+ in the cytosol. Acyl-CoA dehydrogenase (hexanoyl-CoA) (EC 1.3.1.44), encoded by WP_025078024.1.

Propanoate metabolism
- ATP + CoA + Propionate (n-C3:0) → AMP + Propanoyl-CoA + Diphosphate in the cytosol. Acetyl-CoA synthase (propionate) (EC 6.2.1.17), encoded by WP_050695903.1.
- ATP + Bicarbonate + Propanoyl-CoA → ADP + H+ + (S)-Methylmalonyl-CoA + Phosphate in the cytosol. Propionyl-CoA carboxylase (EC 6.4.1.3), encoded by WP_050696287.1.

Nucleotides and nucleic acids
- ATP + Deoxycytidine → ADP + DCMP + H+ in the cytosol. Deoxycytidine kinase (EC 2.7.1.145, 2.7.1.213, 2.7.1.74), encoded by WP_025079127.1.

Nucleotides
- DAMP + DATP ⇌ 2 DADP in the cytosol. Adenylate kinase (d form), encoded by WP_050696072.1.

IMP Biosynthesis
- 5-amino-1-(5-phospho-D-ribosyl)imidazole + CO2 ⇌ 5-amino-1-(5-phospho-D-ribosyl)imidazole-4-carboxylate + H+ in the cytosol. Phosphoribosylaminoimidazole carboxylase (EC 4.1.1.21), encoded by WP_025077646.1.

Phenylalanine, tyrosine and tryptophan biosynthesis
- Chorismate + Ammonium → Anthranilate + H+ + H2O + Pyruvate in the cytosol. Anthranilate synthase 2 (EC 4.1.3.27), encoded by WP_025077644.1 and WP_081784440.1.

ATP-driven transport
- ATP [cytosol] + H2O [cytosol] + L-Arginine [extracellular space] → ADP [cytosol] + L-Arginine [cytosol] + H+ [cytosol] + Phosphate [cytosol]. L-arginine transport via ABC system (EC 3.6.3.21), no gene assigned.

Starch and sucrose metabolism
- H2O + Cellobiose → 2 D-Glucose in the cytosol. Beta-glucosidase (EC 3.2.1.74), encoded by WP_025079113.1.
- H2O + Maltose → 2 D-Glucose in the cytosol. Alpha glucosidase (EC 3.2.1.20), encoded by WP_025078298.1 or WP_050696119.1.

Aromatic Compound degradation
- NAD+ + Benzyl alcohol ⇌ H+ + NADH + Benzaldehyde in the cytosol. Benzyl alcohol dehydrogenase (EC 1.1.1.90), no gene assigned.
- H2O + NAD+ + Benzaldehyde → 2 H+ + NADH + Benzoate in the cytosol. Benzaldehyde dehydrogenase (EC 1.2.1.29), no gene assigned.

Alternate Carbon and Nitrogen source, Amines and Polyamines Metabolism
- H2O + Choline sulfate → Choline + H+ + Sulfate in the cytosol. CHOLINE-SULFATASE-RXN (EC 3.1.6.6), encoded by WP_025078115.1.

Membrane bioenergetics
- 2 H+ [cytosol] + 0.5 O2 [cytosol] + Menaquinol 7 [cytosol] → H2O [cytosol] + 2 H+ [extracellular space] + Menaquinone 7 [cytosol]. Menaquinol oxidase  71 protons, no gene assigned.
- H+ + NADH + Menaquinone 7 → NAD+ + Menaquinol 7 in the cytosol. NADH dehydrogenase  Menaquinone 7  no proton, encoded by WP_025077713.1.

Purine metabolism
- ATP + Deoxyadenosine → ADP + DAMP + H+ in the cytosol. Deoxyadenosine kinase (EC 2.7.1.76), encoded by WP_025079127.1.

Lysine biosynthesis
- 2,3-Dihydrodipicolinate + H+ + NADH ⇌ NAD+ + 2,3,4,5-Tetrahydrodipicolinate in the cytosol. Dihydrodipicolinate reductase (NADH) reversible (EC 1.3.1.26), encoded by WP_025077707.1.

Folate biosynthesis
- Dihydroneopterin → Glycolaldehyde + 2 Amino 4 hydroxy 6 hydroxymethyl 7 8 dihydropteridine in the cytosol. Dihydroneopterin aldolase, no gene assigned.

Phenylacetyl-CoA pathway
- CoA + 2 H2O + 1,2-Dihydroxy-1,2-dihydrophenylacetyl-CoA → (3S)-3-Hydroxyadipyl-CoA + Acetyl-CoA + H+ + H2 in the cytosol. 1,2-Dihydroxy-1,2-dihydrophenylacetyl-CoA Hydratase/Isomerase/Ketothiolase complex, no gene assigned.

Fatty acid activation
- ATP + CoA + Hexadecanoate (n-C16:0) → AMP + Palmitoyl-CoA (n-C16:0CoA) + Diphosphate in the cytosol. Fatty acid  CoA ligase  hexadecanoate (EC 6.2.1.3), encoded by WP_025077791.1.

Fatty acid synthesis
- 3 H+ + Malonyl-[acyl-carrier protein] + 2 NADPH + Octadecanoyl-ACP (n-C18:0ACP) → Acyl carrier protein + CO2 + H2O + 2 NADP+ + Eicosanoyl-ACP (n-C20:0) in the cytosol. Fatty acid biosynthesis (n-C20:0), no gene assigned.

Respiratory chain
- NADP+ + Reduced ferredoxin ⇌ H+ + NADPH + Oxidized ferredoxin in the cytosol. FRDO (EC 1.18.1.2), encoded by WP_025078882.1 and WP_025078883.1.

Glycine, serine and threonine metabolism
- Glycine + H+ + Lipoylprotein → CO2 + S Aminomethyldihydrolipoylprotein in the cytosol. Glycine-cleavage complex (EC 1.4.4.2), encoded by WP_025079151.1 and WP_025079152.1 and WP_025079153.1 and WP_050696281.1.

One carbon pool by folate
- 5,6,7,8-Tetrahydrofolate + S Aminomethyldihydrolipoylprotein → 5,10-Methylenetetrahydrofolate + Ammonium + Dihydrolipolprotein in the cytosol. Glycine cleavage complex (EC 2.1.2.10), encoded by WP_025079154.1.

Glucan Metabolism
- 3 H2O + Beta-1,3/1,4-glucan (Barley, n=4, Glc beta1->3,4 Glc) → 4 D-Glucose in the cytosol. Glucan hydrolysis by beta-1,4- and beta-1,3 glucosidase, encoded by WP_025079113.1.
- 5 H2O + Beta-1,3/1,4-glucan (Barley, n=6, Glc beta1->3,4 Glc) → 6 D-Glucose in the cytosol. Glucan hydrolysis by beta-1,4- and beta-1,3 glucosidase, encoded by WP_025079113.1.

Glyoxylate Metabolism
- 2 Glyoxylate + H+ → 2-Hydroxy-3-oxopropanoate + CO2 in the cytosol. Glyoxalate carboligase (EC 4.1.1.47), no gene assigned.
- ATP + (R)-Glycerate → 3-Phospho-D-glycerate + ADP + H+ in the cytosol. Glycerate kinase (EC 2.7.1.31), encoded by WP_050696004.1.

Glycogen Metabolism
- 1124 H2O + Glycogen (n=1500 repeat units) (glc alpha 1,4/6 glc) → 750 D-Glucose + 375 Maltose in the extracellular space. Glycogen hydrolysis by samylases, encoded by WP_050696119.1.

Glyoxylate and dicarboxylate metabolism
- Glycolate + O2 → Glyoxylate + Hydrogen peroxide in the cytosol. Glycolate oxidase (EC 1.1.3.15), no gene assigned.

Methylglyoxal Metabolism
- H2O + (R)-S-Lactoylglutathione → Reduced glutathione + H+ + D-Lactate in the cytosol. Hydroxyacylglutathione hydrolase (EC 3.1.2.6), encoded by WP_025078157.1.
- Dihydroxyacetone phosphate → Methylglyoxal + Phosphate in the cytosol. Methylglyoxal synthase (EC 4.2.3.3), encoded by WP_025078896.1 (can also be spontaneous).

Calvin cycle/Pentose phosphate pathway
- (R)-S-Lactoylglutathione ⇌ Reduced glutathione + Methylglyoxal in the cytosol. Glyoxalase I; Ni-dependent (EC 4.4.1.5), no gene assigned.

Glutathione metabolism
- 2 Reduced glutathione + Hydrogen peroxide → Oxidized glutathione + 2 H2O in the cytosol. Glutathione peridoxase (EC 1.11.1.9), encoded by WP_025077690.1 or WP_025078301.1.

Energy Metabolism
- 2 H2 + NADP+ + Ferredoxin (oxidized form 4:2) ⇌ 3 H+ + NADPH + Ferredoxin (reduced form 4:2) in the cytosol. Ferredoxin NADPH linked hydrogenase, no gene assigned.

Amino acids and related molecules
- H2O + 4-Imidazolone-5-propanoate → N-Formimidoyl-L-glutamate in the cytosol. Imidazolonepropionase (EC 3.5.2, 3.5.2.7), encoded by WP_050696342.1.
- H2O + D-O-Phosphoserine → Phosphate + D-Serine in the cytosol. PSP D (EC 3.1.3.3), no gene assigned.

Laminarine Metabolism
- H2O + Laminaribiose → 2 D-Glucose in the cytosol. Laminaribiase, encoded by WP_025079113.1.

Fructose and mannose metabolism
- GTP + H+ + D-Mannose 1-phosphate → GDP-D-mannose + Diphosphate in the cytosol. Mannose 1 phosphate guanylyltransferase (EC 2.7.7.13), encoded by WP_025078456.1.

Inositol phosphate metabolism
- D-Glucose 6-phosphate → 1D-myo-Inositol 1-phosphate in the cytosol. Myo Inositol 1 phosphate synthase (EC 5.5.1.4), encoded by WP_025078524.1.

Nicotinate and nicotinamide metabolism
- H+ + Nicotinate + 5-Phospho-alpha-D-ribose 1-diphosphate → Nicotinate D-ribonucleotide + Diphosphate in the cytosol. NAPRTase (EC 2.4.2.11), encoded by WP_050696011.1.

Biomass and maintenance functions
- ATP + H2O → ADP + H+ + Phosphate in the cytosol. Nucleoside-triphosphatase (ATP) (EC 3.6.4.9), encoded by WP_025077966.1 or WP_025078047.1 or WP_050695917.1.
- ATP + H2O → ADP + H+ + Phosphate in the cytosol. ATP maintenance requirement (EC 3.6.1.15, 3.6.1.3, 3.6.1.5), spontaneous (no gene).

Nitrite metabolism
- Nitrate + Reduced thioredoxin → H2O + Nitrite + Oxidized thioredoxin in the cytosol. NTRARz, encoded by WP_025077804.1.

Gluconeogenesis
- H+ + Pyruvate + Lipoamide → CO2 + S-Acetyldihydrolipoamide in the cytosol. Pyruvate dehydrogenase (lipoamide) (EC 1.2.4.1), no gene assigned.
- CoA + S-Acetyldihydrolipoamide ⇌ Acetyl-CoA + Dihydrolipoamide in the cytosol. Pyruvate dehydrogenase (dihydrolipoamide) reversible (EC 2.3.1.12), no gene assigned.

Phenylalanine metabolism
- H2 + O2 + Phenylacetyl-CoA → 1,2-Dihydroxy-1,2-dihydrophenylacetyl-CoA in the cytosol. Phenylacetyl-CoA oxygenase/reductase, no gene assigned.

Pentose and glucuronate interconversions
- H+ [extracellular space] + Ribitol [extracellular space] → H+ [cytosol] + Ribitol [cytosol]. Ribitol transport in via proton symporter, no gene assigned.
- NAD+ + Ribitol ⇌ H+ + NADH + D-Ribulose in the cytosol. Ribitol dehydrogenase (EC 1.1.1.56), encoded by WP_050696080.1.

Glycogen and sucrose metabolism
- D-Fructose 6-phosphate + UDPglucose → H+ + Sucrose 6-phosphate + UDP in the cytosol. Sucrose phosphate synthase (EC 2.4.1.14), encoded by WP_025078558.1.

Oxidoreduction of electron transfer metabolites
- H+ + NADPH + Succinyl-CoA ⇌ CoA + NADP+ + Succinic semialdehyde in the cytosol. Succinyl-coA reductase (NADPH) (EC 1.2.1.76), no gene assigned.

Lipopolysaccharide biosynthesis
- DTDP-L-rhamnose + NADP+ ⇌ DTDP-4-dehydro-6-deoxy-L-mannose + H+ + NADPH in the cytosol. DTDP-4-dehydrorhamnose reductase (EC 1.1.1.133), encoded by WP_025078806.1.

Cofactor and Prosthetic Group Metabolism
- Hydrogen peroxide + Reduced thioredoxin → 2 H2O + Oxidized thioredoxin in the cytosol. Hydrogen peroxide reductase (thioredoxin) (EC 1.11.1.16), encoded by WP_025077690.1 or (WP_025077548.1 and WP_025077878.1) or (WP_025077602.1 and WP_025077804.1) or (WP_025077878.1 and WP_025078892.1).

Thiamine metabolism
- H2O + Thiamin → 4-Amino-5-hydroxymethyl-2-methylpyrimidine + 4-Methyl-5-(2-hydroxyethyl)-thiazole + H+ in the cytosol. Thiaminase (EC 3.5.99.2), no gene assigned.

UREA CYCLE
- 2 H+ + H2O + Urea → CO2 + 2 Ammonium in the cytosol. Urease (EC 3.5.1.5), no gene assigned.

Aromatic Compounds Degradation, Toluene Pathway
- H+ + NADH + O2 + Toluene → H2O + NAD+ + Benzyl alcohol in the cytosol. Toluene monooxygenase  pWW0 (EC 1.14.13, 1.14.13.), no gene assigned.